L-valine degradation in Thalassospira alkalitolerans

Class: Amino-acid degradation. Proteins placed by automatic annotation (unreviewed entries).

Member: 3-hydroxyisobutyrate dehydrogenase (EC 1.1.1.31). Genes: TALK_06790 (A0A1Y2LDK6)
  3-hydroxy-2-methylpropanoate + NAD(+) = 2-methyl-3-oxopropanoate + NADH + H(+) [RHEA:17681]
